Terpenoid backbone biosynthesis - Clavibacter capsici
KEGG pathway ccap00900
Organism: Clavibacter capsici (Prokaryotes > Bacteria > Actinomycetota > Clavibacter)
Projected from a reference pathway through KEGG orthologs, so not all of it need apply to this organism.
Class: Metabolism > Metabolism of terpenoids and polyketides

C5 isoprenoid biosynthesis, non-mevalonate pathway (module M00096, complete in this genome)
Step 1: D-Glyceraldehyde 3-phosphate + Pyruvate <=> 1-Deoxy-D-xylulose 5-phosphate. Pyruvate + D-Glyceraldehyde 3-phosphate <=> 1-Deoxy-D-xylulose 5-phosphate + CO2 (R05636, EC 2.2.1.7). Catalysed by 1-deoxy-D-xylulose-5-phosphate synthase: AES38_08000.
Step 2: 1-Deoxy-D-xylulose 5-phosphate => 2-C-Methyl-D-erythritol 4-phosphate. 2-C-Methyl-D-erythritol 4-phosphate + NADP+ <=> 1-Deoxy-D-xylulose 5-phosphate + NADPH + H+ (R05688, EC 1.1.1.267). Catalysed by 1-deoxy-D-xylulose-5-phosphate reductoisomerase: AES38_10550.
Step 3: 2-C-Methyl-D-erythritol 4-phosphate => 4-(Cytidine 5'-diphospho)-2-C-methyl-D-erythritol. 2-C-Methyl-D-erythritol 4-phosphate + CTP <=> 4-(Cytidine 5'-diphospho)-2-C-methyl-D-erythritol + Diphosphate (R05633, EC 2.7.7.60). Catalysed by 2-C-methyl-D-erythritol 4-phosphate cytidylyltransferase / 2-C-methyl-D-erythritol 2,4-cyclodiphosphate synthase: AES38_12000.
Step 4: 4-(Cytidine 5'-diphospho)-2-C-methyl-D-erythritol => 2-Phospho-4-(cytidine 5'-diphospho)-2-C-methyl-D-erythritol. 4-(Cytidine 5'-diphospho)-2-C-methyl-D-erythritol + ATP <=> 2-Phospho-4-(cytidine 5'-diphospho)-2-C-methyl-D-erythritol + ADP (R05634, EC 2.7.1.148). Catalysed by 4-diphosphocytidyl-2-C-methyl-D-erythritol kinase: AES38_11470.
Step 5: 2-Phospho-4-(cytidine 5'-diphospho)-2-C-methyl-D-erythritol => 2-C-Methyl-D-erythritol 2,4-cyclodiphosphate. 2-Phospho-4-(cytidine 5'-diphospho)-2-C-methyl-D-erythritol <=> 2-C-Methyl-D-erythritol 2,4-cyclodiphosphate + CMP (R05637, EC 4.6.1.12). Catalysed by 2-C-methyl-D-erythritol 4-phosphate cytidylyltransferase / 2-C-methyl-D-erythritol 2,4-cyclodiphosphate synthase: AES38_12000.
Step 6: 2-C-Methyl-D-erythritol 2,4-cyclodiphosphate => 1-Hydroxy-2-methyl-2-butenyl 4-diphosphate. 2-C-Methyl-D-erythritol 2,4-cyclodiphosphate + 2 Reduced ferredoxin <=> 1-Hydroxy-2-methyl-2-butenyl 4-diphosphate + H2O + 2 Oxidized ferredoxin (R08689, EC 1.17.7.1). Catalysed by (E)-4-hydroxy-3-methylbut-2-enyl-diphosphate synthase: AES38_10530. Alternatively: 1-Hydroxy-2-methyl-2-butenyl 4-diphosphate + H2O + Oxidized flavodoxin <=> 2-C-Methyl-D-erythritol 2,4-cyclodiphosphate + Reduced flavodoxin (R10859, EC 1.17.7.3). Catalysed by (E)-4-hydroxy-3-methylbut-2-enyl-diphosphate synthase: AES38_10530.
Step 7: 1-Hydroxy-2-methyl-2-butenyl 4-diphosphate => Isopentenyl diphosphate. 1-Hydroxy-2-methyl-2-butenyl 4-diphosphate + 2 Reduced ferredoxin + 2 H+ <=> Isopentenyl diphosphate + 2 Oxidized ferredoxin + H2O (R05884, EC 1.17.7.4). Catalysed by 4-hydroxy-3-methylbut-2-en-1-yl diphosphate reductase: AES38_10855.
Step 8: Isopentenyl diphosphate <=> Dimethylallyl diphosphate (R01123, EC 5.3.3.2). Catalysed by isopentenyl-diphosphate Delta-isomerase: AES38_14020.

C10-C20 isoprenoid biosynthesis, bacteria (module M00364, complete in this genome)
Step 1: Dimethylallyl diphosphate + Isopentenyl diphosphate => Geranyl diphosphate. Dimethylallyl diphosphate + Isopentenyl diphosphate <=> Diphosphate + Geranyl diphosphate (R01658, EC 2.5.1.1). Catalysed by geranylgeranyl diphosphate synthase, type I: AES38_09100; geranylgeranyl diphosphate synthase, type II: AES38_14015.
Step 2: Geranyl diphosphate + Isopentenyl diphosphate => trans,trans-Farnesyl diphosphate. Geranyl diphosphate + Isopentenyl diphosphate <=> Diphosphate + trans,trans-Farnesyl diphosphate (R02003, EC 2.5.1.10). Catalysed by geranylgeranyl diphosphate synthase, type I: AES38_09100; geranylgeranyl diphosphate synthase, type II: AES38_14015.
Step 3: trans,trans-Farnesyl diphosphate + Isopentenyl diphosphate => Geranylgeranyl diphosphate. trans,trans-Farnesyl diphosphate + Isopentenyl diphosphate <=> Diphosphate + Geranylgeranyl diphosphate (R02061, EC 2.5.1.29). Catalysed by geranylgeranyl diphosphate synthase, type I: AES38_09100; geranylgeranyl diphosphate synthase, type II: AES38_14015.

Further reactions
Geranyl diphosphate + Isopentenyl diphosphate => 2-cis,6-trans-Farnesyl diphosphate. Geranyl diphosphate + Isopentenyl diphosphate <=> 2-cis,6-trans-Farnesyl diphosphate + Diphosphate (R08528, EC 2.5.1.68). Catalysed by short-chain Z-isoprenyl diphosphate synthase: AES38_10890.
1-Hydroxy-2-methyl-2-butenyl 4-diphosphate => Dimethylallyl diphosphate. Dimethylallyl diphosphate + 2 Oxidized ferredoxin + H2O <=> 1-Hydroxy-2-methyl-2-butenyl 4-diphosphate + 2 Reduced ferredoxin + 2 H+ (R08210, EC 1.17.7.4). Catalysed by 4-hydroxy-3-methylbut-2-en-1-yl diphosphate reductase: AES38_10855.
trans,trans-Farnesyl diphosphate => di-trans,poly-cis-Undecaprenyl diphosphate. trans,trans-Farnesyl diphosphate + 8 Isopentenyl diphosphate <=> di-trans,poly-cis-Undecaprenyl diphosphate + 8 Diphosphate (R06447, EC 2.5.1.31). Catalysed by undecaprenyl diphosphate synthase: AES38_07525.

Modules complete in this genome
C10-C20 isoprenoid biosynthesis, bacteria (M00364)
C10-C20 isoprenoid biosynthesis, archaea (M00365)
C5 isoprenoid biosynthesis, non-mevalonate pathway (M00096)
